# Glycerophospholipid metabolism - Methanosarcina flavescens
KEGG pathway mfz00564
Organism: Methanosarcina flavescens (Prokaryotes > Archaea > Methanobacteriota > Methanosarcina)
Projected from a reference pathway through KEGG orthologs, so not all of it need apply to this organism.
Class: Metabolism > Lipid metabolism

Reactions:
- Phosphatidylserine => Phosphatidylethanolamine. Phosphatidylserine <=> Phosphatidylethanolamine + CO2 (R02055, EC 4.1.1.65). Catalysed by phosphatidylserine decarboxylase: AOB57_008800.
- Glycerone phosphate => sn-Glycerol 1-phosphate. sn-Glycerol 1-phosphate + NAD+ <=> Glycerone phosphate + NADH + H+ (R05679, EC 1.1.1.261). Catalysed by glycerol-1-phosphate dehydrogenase [NAD(P)+]: AOB57_003295.
- sn-Glycerol 1-phosphate => 3-(O-Geranylgeranyl)-sn-glycerol 1-phosphate. Geranylgeranyl diphosphate + sn-Glycerol 1-phosphate <=> Diphosphate + 3-(O-Geranylgeranyl)-sn-glycerol 1-phosphate (R04158, EC 2.5.1.41). Catalysed by phosphoglycerol geranylgeranyltransferase: AOB57_006815.
- 3-(O-Geranylgeranyl)-sn-glycerol 1-phosphate => 2,3-Bis-(O-geranylgeranyl)-sn-glycerol 1-phosphate. Geranylgeranyl diphosphate + 3-(O-Geranylgeranyl)-sn-glycerol 1-phosphate <=> Diphosphate + 2,3-Bis-(O-geranylgeranyl)-sn-glycerol 1-phosphate (R04520, EC 2.5.1.42). Catalysed by geranylgeranylglycerol-phosphate geranylgeranyltransferase: AOB57_005810.
- 2,3-Bis-(O-geranylgeranyl)-sn-glycerol 1-phosphate => CDP-2,3-bis-(O-geranylgeranyl)-sn-glycerol. CTP + 2,3-Bis-(O-geranylgeranyl)-sn-glycerol 1-phosphate <=> Diphosphate + CDP-2,3-bis-(O-geranylgeranyl)-sn-glycerol (R08966, EC 2.7.7.67). Catalysed by CDP-2,3-bis-(O-geranylgeranyl)-sn-glycerol synthase: AOB57_001935.
- CDP-2,3-bis-(O-geranylgeranyl)-sn-glycerol => 2,3-Bis-(O-geranylgeranyl)-sn-glycero-1-phospho-L-serine. CDP-2,3-bis-(O-geranylgeranyl)-sn-glycerol + L-Serine <=> CMP + 2,3-Bis-(O-geranylgeranyl)-sn-glycero-1-phospho-L-serine (R10255, EC 2.7.8.38). Catalysed by archaetidylserine synthase: AOB57_008805.
- 2,3-Bis-(O-geranylgeranyl)-sn-glycerol 1-phosphate => 2,3-Bis-(O-phytanyl)-sn-glycerol 1-phosphate. 2,3-Bis-(O-phytanyl)-sn-glycerol 1-phosphate + 8 NAD+ <=> 2,3-Bis-(O-geranylgeranyl)-sn-glycerol 1-phosphate + 8 NADH + 8 H+ (R10325, EC 1.3.1.101). Catalysed by digeranylgeranylglycerophospholipid reductase: AOB57_003910, AOB57_001340, AOB57_007820, AOB57_000445.
- 2,3-Bis-(O-geranylgeranyl)-sn-glycerol 1-phosphate => 2,3-Bis-(O-phytanyl)-sn-glycerol 1-phosphate. 2,3-Bis-(O-phytanyl)-sn-glycerol 1-phosphate + 8 NADP+ <=> 2,3-Bis-(O-geranylgeranyl)-sn-glycerol 1-phosphate + 8 NADPH + 8 H+ (R10326, EC 1.3.1.101). Catalysed by digeranylgeranylglycerophospholipid reductase: AOB57_003910, AOB57_001340, AOB57_007820, AOB57_000445.
- 2,3-Bis-(O-geranylgeranyl)-sn-glycerol 1-phosphate => 2,3-Bis-(O-phytanyl)-sn-glycerol 1-phosphate. 2,3-Bis-(O-phytanyl)-sn-glycerol 1-phosphate + Acceptor <=> 2,3-Bis-(O-geranylgeranyl)-sn-glycerol 1-phosphate + Reduced acceptor (R10331, EC 1.3.7.11). Catalysed by digeranylgeranylglycerophospholipid reductase: AOB57_003910, AOB57_001340, AOB57_007820, AOB57_000445.
- Glycerone phosphate => sn-Glycerol 1-phosphate. sn-Glycerol 1-phosphate + NADP+ <=> Glycerone phosphate + NADPH + H+ (R05680, EC 1.1.1.261). Catalysed by glycerol-1-phosphate dehydrogenase [NAD(P)+]: AOB57_003295.
